Organism: Elaeis guineensis
Source: MapMan bin assignment (PLAZA 5.0)

Subgroup 1 (328):
p5.00_sc00001_p0194, p5.00_sc00001_p0227, p5.00_sc00001_p0253, p5.00_sc00001_p0634, p5.00_sc00001_p0650, p5.00_sc00001_p0705, p5.00_sc00001_p0722, p5.00_sc00001_p0724, p5.00_sc00001_p0941, p5.00_sc00001_p0943, p5.00_sc00002_p0011, p5.00_sc00002_p0037, p5.00_sc00002_p0092, p5.00_sc00002_p0198, p5.00_sc00002_p0235, p5.00_sc00002_p0339, p5.00_sc00002_p0340, p5.00_sc00002_p0350, p5.00_sc00002_p0474, p5.00_sc00003_p0006, p5.00_sc00003_p0042, p5.00_sc00003_p0047, p5.00_sc00003_p0057, p5.00_sc00003_p0153, p5.00_sc00003_p0160,
p5.00_sc00003_p0170, p5.00_sc00003_p0171, p5.00_sc00003_p0185, p5.00_sc00003_p0216, p5.00_sc00003_p0294, p5.00_sc00003_p0309, p5.00_sc00003_p0344, p5.00_sc00003_p0407, p5.00_sc00004_p0017, p5.00_sc00004_p0164, p5.00_sc00004_p0189, p5.00_sc00004_p0217, p5.00_sc00004_p0333, p5.00_sc00004_p0334, p5.00_sc00004_p0346, p5.00_sc00004_p0420, p5.00_sc00005_p0060, p5.00_sc00005_p0093, p5.00_sc00005_p0128, p5.00_sc00005_p0130, p5.00_sc00005_p0142, p5.00_sc00005_p0168, p5.00_sc00005_p0249, p5.00_sc00006_p0056, p5.00_sc00006_p0092,
p5.00_sc00007_p0213, p5.00_sc00007_p0284, p5.00_sc00008_p0068, p5.00_sc00008_p0091, p5.00_sc00008_p0150, p5.00_sc00008_p0262, p5.00_sc00009_p0045, p5.00_sc00010_p0036, p5.00_sc00012_p0095, p5.00_sc00012_p0118, p5.00_sc00012_p0122, p5.00_sc00013_p0092, p5.00_sc00013_p0098, p5.00_sc00013_p0136, p5.00_sc00013_p0203, p5.00_sc00014_p0017, p5.00_sc00015_p0026, p5.00_sc00015_p0042, p5.00_sc00015_p0108, p5.00_sc00016_p0018, p5.00_sc00016_p0107, p5.00_sc00016_p0118, p5.00_sc00016_p0119, p5.00_sc00016_p0135, p5.00_sc00016_p0138,
p5.00_sc00017_p0010, p5.00_sc00017_p0103, p5.00_sc00017_p0126, p5.00_sc00017_p0133, p5.00_sc00017_p0207, p5.00_sc00017_p0219, p5.00_sc00017_p0232, p5.00_sc00018_p0220, p5.00_sc00018_p0247, p5.00_sc00019_p0034, p5.00_sc00019_p0134, p5.00_sc00019_p0175, p5.00_sc00019_p0180, p5.00_sc00019_p0208, p5.00_sc00020_p0006, p5.00_sc00020_p0029, p5.00_sc00020_p0036, p5.00_sc00020_p0043, p5.00_sc00020_p0086, p5.00_sc00020_p0101, p5.00_sc00022_p0035, p5.00_sc00023_p0028, p5.00_sc00023_p0083, p5.00_sc00024_p0009, p5.00_sc00024_p0030,
p5.00_sc00024_p0038, p5.00_sc00024_p0047, p5.00_sc00025_p0020, p5.00_sc00025_p0047, p5.00_sc00025_p0096, p5.00_sc00025_p0152, p5.00_sc00026_p0008, p5.00_sc00026_p0085, p5.00_sc00026_p0089, p5.00_sc00026_p0094, p5.00_sc00026_p0098, p5.00_sc00027_p0028, p5.00_sc00027_p0073, p5.00_sc00028_p0012, p5.00_sc00029_p0015, p5.00_sc00030_p0036, p5.00_sc00030_p0047, p5.00_sc00030_p0050, p5.00_sc00031_p0067, p5.00_sc00031_p0070, p5.00_sc00032_p0074, p5.00_sc00032_p0124, p5.00_sc00032_p0131, p5.00_sc00033_p0064, p5.00_sc00033_p0180,
p5.00_sc00034_p0048, p5.00_sc00034_p0086, p5.00_sc00034_p0142, p5.00_sc00034_p0164, p5.00_sc00035_p0072, p5.00_sc00035_p0091, p5.00_sc00035_p0112, p5.00_sc00035_p0122, p5.00_sc00036_p0008, p5.00_sc00036_p0026, p5.00_sc00036_p0027, p5.00_sc00036_p0183, p5.00_sc00037_p0013, p5.00_sc00037_p0031, p5.00_sc00037_p0070, p5.00_sc00038_p0015, p5.00_sc00039_p0053, p5.00_sc00039_p0086, p5.00_sc00042_p0028, p5.00_sc00042_p0029, p5.00_sc00043_p0019, p5.00_sc00043_p0020, p5.00_sc00043_p0021, p5.00_sc00043_p0027, p5.00_sc00045_p0128,
p5.00_sc00048_p0055, p5.00_sc00049_p0007, p5.00_sc00049_p0127, p5.00_sc00049_p0129, p5.00_sc00050_p0021, p5.00_sc00053_p0009, p5.00_sc00053_p0010, p5.00_sc00054_p0126, p5.00_sc00055_p0028, p5.00_sc00058_p0048, p5.00_sc00058_p0075, p5.00_sc00059_p0141, p5.00_sc00060_p0026, p5.00_sc00060_p0092, p5.00_sc00063_p0007, p5.00_sc00064_p0021, p5.00_sc00064_p0027, p5.00_sc00064_p0047, p5.00_sc00064_p0048, p5.00_sc00064_p0049, p5.00_sc00065_p0020, p5.00_sc00065_p0058, p5.00_sc00065_p0069, p5.00_sc00065_p0072, p5.00_sc00067_p0005,
p5.00_sc00067_p0038, p5.00_sc00068_p0017, p5.00_sc00068_p0056, p5.00_sc00068_p0071, p5.00_sc00068_p0075, p5.00_sc00068_p0079, p5.00_sc00069_p0034, p5.00_sc00069_p0080, p5.00_sc00069_p0084, p5.00_sc00069_p0095, p5.00_sc00069_p0133, p5.00_sc00070_p0055, p5.00_sc00070_p0056, p5.00_sc00071_p0089, p5.00_sc00071_p0116, p5.00_sc00073_p0030, p5.00_sc00074_p0026, p5.00_sc00074_p0061, p5.00_sc00074_p0087, p5.00_sc00075_p0096, p5.00_sc00076_p0027, p5.00_sc00079_p0003, p5.00_sc00079_p0051, p5.00_sc00080_p0074, p5.00_sc00080_p0100,
p5.00_sc00080_p0107, p5.00_sc00084_p0107, p5.00_sc00085_p0018, p5.00_sc00085_p0056, p5.00_sc00086_p0010, p5.00_sc00086_p0054, p5.00_sc00087_p0019, p5.00_sc00087_p0024, p5.00_sc00089_p0004, p5.00_sc00089_p0008, p5.00_sc00089_p0009, p5.00_sc00093_p0017, p5.00_sc00096_p0064, p5.00_sc00099_p0026, p5.00_sc00099_p0053, p5.00_sc00099_p0067, p5.00_sc00102_p0017, p5.00_sc00102_p0018, p5.00_sc00102_p0019, p5.00_sc00102_p0020, p5.00_sc00102_p0021, p5.00_sc00103_p0077, p5.00_sc00103_p0133, p5.00_sc00104_p0028, p5.00_sc00104_p0075,
p5.00_sc00105_p0027, p5.00_sc00110_p0007, p5.00_sc00111_p0035, p5.00_sc00116_p0108, p5.00_sc00118_p0032, p5.00_sc00121_p0006, p5.00_sc00121_p0055, p5.00_sc00122_p0029, p5.00_sc00122_p0039, p5.00_sc00123_p0029, p5.00_sc00125_p0009, p5.00_sc00129_p0012, p5.00_sc00130_p0051, p5.00_sc00130_p0052, p5.00_sc00133_p0013, p5.00_sc00133_p0047, p5.00_sc00134_p0024, p5.00_sc00134_p0039, p5.00_sc00134_p0057, p5.00_sc00134_p0093, p5.00_sc00135_p0041, p5.00_sc00135_p0077, p5.00_sc00137_p0004, p5.00_sc00142_p0010, p5.00_sc00142_p0017,
p5.00_sc00147_p0019, p5.00_sc00149_p0010, p5.00_sc00149_p0015, p5.00_sc00151_p0011, p5.00_sc00164_p0037, p5.00_sc00166_p0014, p5.00_sc00172_p0013, p5.00_sc00173_p0014, p5.00_sc00177_p0007, p5.00_sc00181_p0016, p5.00_sc00182_p0004, p5.00_sc00182_p0014, p5.00_sc00182_p0015, p5.00_sc00187_p0012, p5.00_sc00189_p0027, p5.00_sc00193_p0016, p5.00_sc00195_p0016, p5.00_sc00200_p0004, p5.00_sc00203_p0009, p5.00_sc00205_p0004, p5.00_sc00205_p0008, p5.00_sc00213_p0028, p5.00_sc00215_p0015, p5.00_sc00225_p0014, p5.00_sc00227_p0031,
p5.00_sc00229_p0029, p5.00_sc00236_p0003, p5.00_sc00236_p0024, p5.00_sc00241_p0003, p5.00_sc00241_p0004, p5.00_sc00243_p0001, p5.00_sc00254_p0023, p5.00_sc00255_p0008, p5.00_sc00284_p0002, p5.00_sc00284_p0030, p5.00_sc00284_p0031, p5.00_sc00284_p0033, p5.00_sc00317_p0008, p5.00_sc00317_p0011, p5.00_sc00332_p0011, p5.00_sc00335_p0016, p5.00_sc00336_p0005, p5.00_sc00356_p0026, p5.00_sc00366_p0004, p5.00_sc00375_p0006, p5.00_sc00383_p0012, p5.00_sc00403_p0006, p5.00_sc00403_p0007, p5.00_sc00404_p0002, p5.00_sc00408_p0002,
p5.00_sc00423_p0005, p5.00_sc00443_p0002, p5.00_sc00443_p0006, p5.00_sc00481_p0017, p5.00_sc00487_p0005, p5.00_sc00495_p0011, p5.00_sc00519_p0001, p5.00_sc00558_p0002, p5.00_sc00610_p0001, p5.00_sc00649_p0001, p5.00_sc00675_p0001, p5.00_sc00696_p0010, p5.00_sc00730_p0009, p5.00_sc00850_p0005, p5.00_sc00931_p0002, p5.00_sc01122_p0001, p5.00_sc01403_p0001, p5.00_sc01450_p0003, p5.00_sc03627_p0001, p5.00_sc04030_p0001, p5.00_sc04420_p0001, p5.00_sc06009_p0001, p5.00_sc08419_p0001, p5.00_sc11474_p0001, p5.00_sc12280_p0001,
p5.00_sc13970_p0001, p5.00_sc22266_p0001, p5.00_sc26159_p0001

SUMO (14):
p5.00_sc00108_p0028, p5.00_sc00018_p0045, p5.00_sc00152_p0024, p5.00_sc00003_p0165, p5.00_sc00061_p0053, p5.00_sc00065_p0034, p5.00_sc00157_p0005, p5.00_sc00121_p0067, p5.00_sc00002_p0443, p5.00_sc00067_p0034, p5.00_sc00082_p0009, p5.00_sc00033_p0007, p5.00_sc00001_p0374, p5.00_sc00067_p0033

RUB/NEDD8 (9):
p5.00_sc01048_p0002 p5.00_sc00036_p0221 p5.00_sc00067_p0031 p5.00_sc00044_p0024 p5.00_sc00063_p0028 p5.00_sc00517_p0005 p5.00_sc00036_p0169 p5.00_sc00354_p0004 p5.00_sc00107_p0004

HUB (1):
p5.00_sc00205_p0026

MUB (18):
p5.00_sc00001_p0338, p5.00_sc00007_p0120, p5.00_sc00014_p0080, p5.00_sc00020_p0211, p5.00_sc00031_p0019, p5.00_sc00049_p0060, p5.00_sc00054_p0057, p5.00_sc00055_p0078, p5.00_sc00055_p0082, p5.00_sc00057_p0029, p5.00_sc00096_p0088, p5.00_sc00126_p0067, p5.00_sc00198_p0038, p5.00_sc00227_p0022, p5.00_sc00291_p0017, p5.00_sc00595_p0001, p5.00_sc02534_p0004, p5.00_sc02534_p0005

UFM (4):
p5.00_sc00071_p0124 p5.00_sc00099_p0117 p5.00_sc00271_p0021 p5.00_sc00567_p0005

URM (2):
p5.00_sc00002_p0379, p5.00_sc00006_p0046

Cullin-based ubiquitylation complexes (141):
p5.00_sc00185_p0019, p5.00_sc00264_p0010, p5.00_sc00034_p0040, p5.00_sc00026_p0044, p5.00_sc00070_p0132, p5.00_sc00063_p0028, p5.00_sc00064_p0023, p5.00_sc00084_p0120, p5.00_sc00036_p0169, p5.00_sc00002_p0017, p5.00_sc00013_p0188, p5.00_sc00984_p0001, p5.00_sc00001_p0346, p5.00_sc00210_p0035, p5.00_sc00126_p0083, p5.00_sc00050_p0075, p5.00_sc00075_p0091, p5.00_sc00049_p0024, p5.00_sc00103_p0076, p5.00_sc00075_p0049, p5.00_sc00183_p0003, p5.00_sc00020_p0103, p5.00_sc00047_p0012, p5.00_sc00009_p0124, p5.00_sc00004_p0175,
p5.00_sc00090_p0033, p5.00_sc00196_p0002, p5.00_sc00117_p0015, p5.00_sc00207_p0002, p5.00_sc00051_p0073, p5.00_sc00031_p0079, p5.00_sc00276_p0015, p5.00_sc00169_p0034, p5.00_sc00032_p0065, p5.00_sc00059_p0073, p5.00_sc00021_p0040, p5.00_sc00044_p0023, p5.00_sc00005_p0049, p5.00_sc00229_p0003, p5.00_sc00049_p0110, p5.00_sc00090_p0034, p5.00_sc00121_p0080, p5.00_sc00043_p0086, p5.00_sc00315_p0007, p5.00_sc00090_p0055, p5.00_sc00007_p0214, p5.00_sc00114_p0011, p5.00_sc00097_p0010, p5.00_sc00006_p0132, p5.00_sc00183_p0004,
p5.00_sc01166_p0001, p5.00_sc14261_p0001, p5.00_sc00129_p0033, p5.00_sc00298_p0003, p5.00_sc00064_p0020, p5.00_sc00024_p0054, p5.00_sc00026_p0003, p5.00_sc00019_p0040, p5.00_sc00072_p0044, p5.00_sc02721_p0001, p5.00_sc00043_p0101, p5.00_sc00094_p0027, p5.00_sc00018_p0078, p5.00_sc00017_p0076, p5.00_sc00045_p0036, p5.00_sc00259_p0006, p5.00_sc00128_p0019, p5.00_sc00237_p0006, p5.00_sc00235_p0006, p5.00_sc00015_p0019, p5.00_sc00507_p0002, p5.00_sc00097_p0051, p5.00_sc00215_p0017, p5.00_sc00004_p0111, p5.00_sc00003_p0441,
p5.00_sc00310_p0008, p5.00_sc00507_p0001, p5.00_sc00109_p0004, p5.00_sc00021_p0039, p5.00_sc00025_p0043, p5.00_sc00059_p0147, p5.00_sc00002_p0021, p5.00_sc00019_p0105, p5.00_sc00017_p0165, p5.00_sc00155_p0032, p5.00_sc00268_p0001, p5.00_sc00011_p0141, p5.00_sc00702_p0004, p5.00_sc00103_p0039, p5.00_sc00975_p0002, p5.00_sc00010_p0050, p5.00_sc00128_p0020, p5.00_sc00231_p0003, p5.00_sc00154_p0032, p5.00_sc00060_p0058, p5.00_sc00050_p0081, p5.00_sc00127_p0060, p5.00_sc00198_p0026, p5.00_sc00029_p0083, p5.00_sc00048_p0065,
p5.00_sc00929_p0003, p5.00_sc00264_p0008, p5.00_sc00049_p0149, p5.00_sc00183_p0002, p5.00_sc00126_p0081, p5.00_sc00014_p0123, p5.00_sc00013_p0187, p5.00_sc00227_p0029, p5.00_sc00271_p0010, p5.00_sc00018_p0066, p5.00_sc00643_p0003, p5.00_sc00051_p0046, p5.00_sc00101_p0065, p5.00_sc00004_p0015, p5.00_sc00455_p0001, p5.00_sc00197_p0040, p5.00_sc00017_p0094, p5.00_sc00126_p0059, p5.00_sc00003_p0262, p5.00_sc00013_p0186, p5.00_sc00044_p0136, p5.00_sc00014_p0082, p5.00_sc00464_p0007, p5.00_sc00035_p0045, p5.00_sc00087_p0017,
p5.00_sc00002_p0042, p5.00_sc00003_p0283, p5.00_sc00073_p0021, p5.00_sc00001_p0351, p5.00_sc00009_p0066, p5.00_sc00024_p0055, p5.00_sc00001_p0932, p5.00_sc00108_p0008, p5.00_sc00014_p0083, p5.00_sc00021_p0046, p5.00_sc00021_p0002, p5.00_sc00433_p0003, p5.00_sc00118_p0036, p5.00_sc00136_p0053, p5.00_sc00101_p0057, p5.00_sc00160_p0014

MapMan bin: Protein homeostasis > ubiquitin-proteasome system > ubiquitin-fold protein conjugation
Identifier: 19.2.2
Parent bin: Protein homeostasis > ubiquitin-proteasome system
Child terms with annotated genes: Protein homeostasis > ubiquitin-proteasome system > ubiquitin-fold protein conjugation > ubiquitin conjugation (ubiquitylation) (328); Protein homeostasis > ubiquitin-proteasome system > ubiquitin-fold protein conjugation > SUMO conjugation (sumoylation) (14); Protein homeostasis > ubiquitin-proteasome system > ubiquitin-fold protein conjugation > RUB/NEDD8 conjugation (neddylation) (9); Protein homeostasis > ubiquitin-proteasome system > ubiquitin-fold protein conjugation > HUB conjugation (1); Protein homeostasis > ubiquitin-proteasome system > ubiquitin-fold protein conjugation > MUB conjugation (18); Protein homeostasis > ubiquitin-proteasome system > ubiquitin-fold protein conjugation > UFM conjugation (4); Protein homeostasis > ubiquitin-proteasome system > ubiquitin-fold protein conjugation > URM conjugation (2); Protein homeostasis > ubiquitin-proteasome system > ubiquitin-fold protein conjugation > Cullin-based ubiquitylation complexes (141)
